Organism: Linum usitatissimum
Source: FlaxCyc enzyme list, placed on PMN pathways by enzyme name (computationally predicted pathway/genome database)

Steps:
1. uracil + NADPH + H+ => 5,6-dihydrouracil + NADP+ (EC 1.3.1.2)
   enzyme: dihydropyrimidine dehydrogenase, encoded by LUS10041990.G, LUS10017995.G
2. H2O + 5,6-dihydrouracil => H+ + 3-ureidopropanoate (EC 3.5.2.2)
   enzyme: dihydropyrimidinase, encoded by LUS10026817.G, LUS10036064.G
3. 3-ureidopropanoate + H2O + 2 H+ => β-alanine + ammonium + CO2 (EC 3.5.1.6)
   no enzyme is linked to this step in the database

Genes (4): LUS10041990.G, LUS10017995.G, LUS10026817.G, LUS10036064.G

Pathway name: uracil degradation I (reductive)

Identifier: PWY-3982
Synonyms: β-alanine biosynthesis
Pathway class: β Alanine Biosynthesis; Uracil Degradation
Linked pathways: uracil -> pyrimidine deoxyribonucleosides degradation
Evidence in the reference record: computational

Summary (from the reference record of this pathway):
General Information: Pyrimidines can be catabolized through three different pathways. The best characterized is the reductive pathway (this pathway and thymine degradation(reductive)) in which pyrimidines are reduced toβ-amino acids, CO2 and ammonia. The pathway is found in mammals, microorganisms and plants [PMID 13428755, 13416173, 8650301]. The oxidative pathway is only found in a few bacterial species and has not been characterized nearly as well. In it uracil is converted to urea and malonate via barbiturate [PMID 12981104, 14955523]. A third pathway has recently been discovered in E. coli and other bacteria, but has not been characterized yet [PMID 16540542]. β-alanine is a central component of (R)-pantothenate and γ-butyrobetaine biosynthesis. In bacteria the synthesis of β-alanine occurs through the decarboxylation of L-aspartate. This route of biosynthesis however appears to be unique to prokaryotes and absent in eukaryotes. In several plants species as well as mammals β-alanine was shown to be derived from the degradation of uracil [PMID 8650301]. Radiotracer experiments in germinating grains of Triticum sativum and whole plants of Limonium latifolium showed that uracil can be efficiently converted to the β-alanine. Experiments in Arabidopsis plants indicate that pyrimidine degradation may play an important role in re-allocating nitrogen stored in pyrimidines to general nitrogen metabolism pathways under conditions of low nitrogen [PMID 19413687]. In Arabidopsis thaliana: In Arabidopsis thaliana, at least three different enzymes have been linked to this pathway based on mutant phenotypes. Mutant plants (pyd1, pyd2, and pyd3) have increased levels of uracil and decreased release of labeled CO2 from C14-labeled uracil [PMID 19413687]. Furthermore, pyd2 and pyd3 mutants cannot survive on uracil as their sole nitrogen source indicating that these two enzymes are required for uracil catabolism. pyd1 mutants can survive on uracil and have a higher fraction of labeled uracil metabolized than the other two mutants suggesting that another may catalyze the first reaction in the pathway or that an alternative route of uracil degradation that still includes the second and and third reactions shown in this pathway [PMID 19413687]. Transcripts of all three Arabidopsis genes associated with this pathway (PYD1, 2, and 3), are up-regulated by growth under low nitrogen conditions or in the presence of high levels of uracil [PMID 19413687]. Currently, very little is known about the sub-cellular compartmentation of this pathway. But, the finding that PYD1 localizes to the plastid, PYD2 to the secretory system, and PYD3 to the cytosol indicates that this degradation pathway may be associated with more than one organelle [PMID 19413687] and that various intermediates may need to be transported during the catabolic process.
